MapMan bin: Lipid metabolism > lipid degradation > fatty acid degradation > auxiliary degradation activities > dienoyl-CoA reductase
Species: Acer truncatum
Database: MapMan bin assignment (PLAZA 5.0)
Identifier: 5.7.3.5.3
Parent bin: Lipid metabolism > lipid degradation > fatty acid degradation > auxiliary degradation activities

Genes assigned to this bin (1):
- Atru.chr10.457
